Heparan sulfate biosynthesis in Cinclus mexicanus

Class: Glycan metabolism. Proteins placed by automatic annotation (unreviewed entries).

Member: [heparan sulfate]-glucosamine N-sulfotransferase (EC 2.8.2.8). Genes: Ndst1 (CINMEX_R12922, A0A7L2J1I0)
  alpha-D-glucosaminyl-[heparan sulfate](n) + 3'-phosphoadenylyl sulfate = N-sulfo-alpha-D-glucosaminyl-[heparan sulfate](n) + adenosine 3',5'-bisphosphate + 2 H(+) [RHEA:21980]
Member: protein xylosyltransferase (EC 2.4.2.26). Genes: Xylt2 (CINMEX_R02329, A0A7L2JSF3)
  L-seryl-[protein] + UDP-alpha-D-xylose = 3-O-(beta-D-xylosyl)-L-seryl-[protein] + UDP + H(+) [RHEA:50192]
Other members. Genes: Ndst2 (CINMEX_R07467, A0A7L2JUA1), Ndst4 (CINMEX_R03152, A0A7L2JZB6), Ndst3 (CINMEX_R00595, A0A7L2K0K9)
